A KEGG organism pathway
Organism: Bifidobacterium asteroides (Prokaryotes > Bacteria > Actinomycetota > Bifidobacterium)
The steps and any description are KEGG's general ones. This genome's genes are matched to them by orthology.

## Reactions
* dTDP-glucose => dTDP-4-oxo-6-deoxy-D-glucose. dTDP-glucose <=> dTDP-4-oxo-6-deoxy-D-glucose + H2O (R06513, EC 4.2.1.46). Catalysed by dTDP-glucose 4,6-dehydratase: BAST_0271.
* D-Glucose 1-phosphate <=> D-Glucose 6-phosphate (R08639, EC 5.4.2.2). Catalysed by phosphoglucomutase: BAST_1304.
* D-Glucose 6-phosphate <=> 1D-myo-Inositol 3-phosphate (R07324, EC 5.5.1.4). Catalysed by myo-inositol-1-phosphate synthase: BAST_1537.
* 1D-myo-Inositol 3-phosphate => myo-Inositol. 1D-myo-Inositol 3-phosphate + H2O <=> myo-Inositol + Orthophosphate (R01187, EC 3.1.3.25). Catalysed by myo-inositol-1(or 4)-monophosphatase: BAST_1108.
* D-Glucose => D-Glucose 6-phosphate. ATP + D-Glucose <=> ADP + D-Glucose 6-phosphate (R00299, EC 2.7.1.2). Catalysed by glucokinase: BAST_0110.

This pathway is Streptomycin biosynthesis - Bifidobacterium asteroides.
KEGG pathway bast00521
Class: Metabolism > Biosynthesis of other secondary metabolites
